Organism: Rickettsiella grylli. Proteins placed by automatic annotation (unreviewed entries).

Sub-pathway: dimethylallyl diphosphate from (2E)-4-hydroxy-3-methylbutenyl diphosphate
Step 1 of 1: 4-hydroxy-3-methylbut-2-enyl diphosphate reductase (EC 1.17.7.4). Genes: ispH (RICGR_1523, A8PQH6)
  dimethylallyl diphosphate + 2 oxidized [2Fe-2S]-[ferredoxin] + H2O = (2E)-4-hydroxy-3-methylbut-2-enyl diphosphate + 2 reduced [2Fe-2S]-[ferredoxin] + 2 H(+) [RHEA:24825]
  isopentenyl diphosphate + 2 oxidized [2Fe-2S]-[ferredoxin] + H2O = (2E)-4-hydroxy-3-methylbut-2-enyl diphosphate + 2 reduced [2Fe-2S]-[ferredoxin] + 2 H(+) [RHEA:24488]

Pathway: dimethylallyl diphosphate biosynthesis (isoprenoid biosynthesis) in Rickettsiella grylli.
